Lipoprotein biosynthesis (diacylglyceryl transfer) in Cereibacter ovatus

Class: Protein modification. Proteins placed by automatic annotation (unreviewed entries).

Member: phosphatidylglycerol--prolipoprotein diacylglyceryl transferase (EC 2.5.1.145). Genes: lgt (SAMN05878503_10765, A0A285CTN4)
  L-cysteinyl-[prolipoprotein] + a 1,2-diacyl-sn-glycero-3-phospho-(1'-sn-glycerol) = an S-1,2-diacyl-sn-glyceryl-L-cysteinyl-[prolipoprotein] + sn-glycerol 1-phosphate + H(+) [RHEA:56712]
